Organism: Methanolinea sp., genome GCA_016699325.1 (Euryarchaeota); 10 of 16 orthologous groups of one pathway present.

- RpoA, DNA-directed RNA polymerase, alpha subunit/40 kD subunit (COG0202): IPI71_07700 (QQR70548.1, 281 aa)
- RpoB, DNA-directed RNA polymerase, beta subunit/140 kD subunit (COG0085): IPI71_06740 (QQR71977.1, 519 aa), IPI71_06745 (QQR70376.1, 604 aa)
- RpoC, DNA-directed RNA polymerase, beta' subunit/160 kD subunit (COG0086): IPI71_06750 (QQR70377.1, 879 aa), IPI71_06755 (QQR70378.1, 391 aa)
- RpoF, DNA-directed RNA polymerase, subunit F (COG1460): IPI71_06940 (QQR70411.1, 116 aa)
- RpoZ, DNA-directed RNA polymerase, subunit K/omega (COG1758): IPI71_07730 (QQR70553.1, 56 aa)
- RPB5, DNA-directed RNA polymerase, subunit H, RpoH/RPB5 (COG2012): IPI71_06735 (QQR70375.1, 83 aa)
- RPB7, DNA-directed RNA polymerase, subunit E'/Rpb7 (COG1095): IPI71_03970 (QQR71665.1, 193 aa)
- RPB9, DNA-directed RNA polymerase, subunit M/Transcription elongation factor TFIIS (COG1594): IPI71_02455 (QQR71393.1, 103 aa)
- RPB11, DNA-directed RNA polymerase, subunit L/RPAC2 (COG1761): IPI71_03735 (QQR71622.1, 89 aa)
- RPC10, DNA-directed RNA polymerase, subunit RPC12/RpoP, contains C4-type Zn-finger (COG1996): IPI71_06000 (QQR70248.1, 44 aa)
Not found in this genome: RpoD (COG0568), RpoE (COG1595), RpoE (COG3343), RpoEps (COG5503), RpoN (COG1508), FliA (COG1191)

Pathway or system: RNA polymerase.
